Organism: Marinomonas hwangdonensis. Proteins placed by automatic annotation (unreviewed entries).

Sub-pathway: AMP from ADP
Step 1 of 1: adenylate kinase (EC 2.7.4.3). Genes: adk (EBI00_12955, A0A3M8PZD5)
  AMP + ATP = 2 ADP [RHEA:12973]

Sub-pathway: AMP from adenine
Step 1 of 1: adenine phosphoribosyltransferase (EC 2.4.2.7). Genes: apt (EBI00_10950, A0A3M8Q2Z8)
  AMP + diphosphate = 5-phospho-alpha-D-ribose 1-diphosphate + adenine [RHEA:16609]

Pathway: AMP biosynthesis via salvage pathway (purine metabolism) in Marinomonas hwangdonensis.
